MapMan bin: Coenzyme metabolism > chlorophyll metabolism > chlorophyll catabolism > chlorophyll dephytylase (CLD)
Species: Gossypium hirsutum
Database: MapMan bin assignment (PLAZA 5.0)
Identifier: 7.13.2.2
Parent bin: Coenzyme metabolism > chlorophyll metabolism > chlorophyll catabolism

Genes assigned to this bin (2):
- Gohir.A13G063400
- Gohir.D13G058800
